Organism: Rattus norvegicus (translated from human by orthology)

Regulation collected from pathway and interaction resources:
A0A0G2JSI8 regulates transcription of [this gene product] [HTRIdb; PMID 20610535]
Gata3 induces transcription of [this gene product] [DoRothEA-A, HTRI, HTRIdb, PAZAR, DoRothEA confidence A; PMID 19559773]

Target: A6JAC7
Identifier: A6JAC7